L-isoleucine biosynthesis in Micromonospora polyrhachis

Class: Amino-acid biosynthesis. Proteins placed by automatic annotation (unreviewed entries).

Sub-pathway: 2-oxobutanoate from pyruvate
Step 1 of 3: (R)-citramalate synthase (EC 2.3.3.21). Genes: FHR38_001320 (A0A7W7WNG2)
  pyruvate + acetyl-CoA + H2O = (3R)-citramalate + CoA + H(+) [RHEA:19045]

Sub-pathway: L-isoleucine from 2-oxobutanoate
Step 1 of 4: acetolactate synthase (EC 2.2.1.6). Genes: FHR38_001334 (A0A7W7WMY0), FHR38_001335 (A0A7W7WNG7)
  2 pyruvate + H(+) = (2S)-2-acetolactate + CO2 [RHEA:25249]
Step 2 of 4: ketol-acid reductoisomerase (NADP(+)) (EC 1.1.1.86); ketol-acid reductoisomerase [NAD(P)(+)] (EC 1.1.1.383). Genes: ilvC (FHR38_001333, A0A7W7SQ00)
  (2R)-2,3-dihydroxy-3-methylbutanoate + NADP(+) = (2S)-2-acetolactate + NADPH + H(+) [RHEA:22068]
  (2R,3R)-2,3-dihydroxy-3-methylpentanoate + NADP(+) = (S)-2-ethyl-2-hydroxy-3-oxobutanoate + NADPH + H(+) [RHEA:13493]
Step 3 of 4: dihydroxy-acid dehydratase (EC 4.2.1.9). Genes: ilvD (FHR38_001337, A0A7W7WNJ7)
  (2R)-2,3-dihydroxy-3-methylbutanoate = 3-methyl-2-oxobutanoate + H2O [RHEA:24809]
  (2R,3R)-2,3-dihydroxy-3-methylpentanoate = (S)-3-methyl-2-oxopentanoate + H2O [RHEA:27694]
Step 4 of 4: branched-chain-amino-acid transaminase (EC 2.6.1.42). Genes: FHR38_001325 (A0A7W7SMM8)
  L-isoleucine + 2-oxoglutarate = (S)-3-methyl-2-oxopentanoate + L-glutamate [RHEA:24801]
  L-valine + 2-oxoglutarate = 3-methyl-2-oxobutanoate + L-glutamate [RHEA:24813]
  L-leucine + 2-oxoglutarate = 4-methyl-2-oxopentanoate + L-glutamate [RHEA:18321]
